Organism: Zea mays
Source: MapMan bin assignment (MapMan store resource 537)

Genes assigned to this bin (1):
- LOC542650 (dihydroflavanoid reductase-like 1)

MapMan bin: Cell wall organisation > sporopollenin > biosynthesis > tetraketide alpha-pyrone reductase (TKPR)
Identifier: 21.8.1.6
Parent bin: Cell wall organisation > sporopollenin > biosynthesis
